Ethanolamine degradation in Carnobacterium maltaromaticum LMA28

Class: Amine and polyamine degradation. Proteins placed by automatic annotation (unreviewed entries).

Member: ethanolamine ammonia-lyase (EC 4.3.1.7). Genes: eutB (BN424_437, K8E249), eutC (BN424_438, K8EDV4)
  ethanolamine = acetaldehyde + NH4(+) [RHEA:15313]
